A KEGG organism pathway
Organism: Pedobacter sp. KBS0701 (Prokaryotes > Bacteria > Bacteroidota > Pedobacter)
Projected from a reference pathway through KEGG orthologs, so not all of it need apply to this organism.

Reactions
  1-Hydroxymethylnaphthalene => 1-Naphthaldehyde. 1-Hydroxymethylnaphthalene + NAD+ <=> 1-Naphthaldehyde + NADH + H+ (R06917, EC 1.1.1.1). Catalysed by S-(hydroxymethyl)glutathione dehydrogenase / alcohol dehydrogenase: FFJ24_016215; alcohol dehydrogenase, propanol-preferring: adhP (FFJ24_001340).
  (2-Naphthyl)methanol => 2-Naphthaldehyde. (2-Naphthyl)methanol + NAD+ <=> 2-Naphthaldehyde + NADH + H+ (R06927, EC 1.1.1.1). Catalysed by S-(hydroxymethyl)glutathione dehydrogenase / alcohol dehydrogenase: FFJ24_016215; alcohol dehydrogenase, propanol-preferring: adhP.

The pathway described above: Naphthalene degradation - Pedobacter sp. KBS0701
KEGG pathway pek00626
Class: Metabolism > Xenobiotics biodegradation and metabolism
